A KEGG organism pathway
Organism: Herbiconiux sp. L3-i23 (Prokaryotes > Bacteria > Actinomycetota > Herbiconiux)
Projected from a reference pathway through KEGG orthologs, so not all of it need apply to this organism.

Reaction sequence 1
1) D-Fructose 6-phosphate => D-Glucosamine 6-phosphate. L-Glutamine + D-Fructose 6-phosphate <=> L-Glutamate + D-Glucosamine 6-phosphate (R00768, EC 2.6.1.16). Catalysed by glutamine---fructose-6-phosphate transaminase (isomerizing): glmD (L3i23_19450), glmS (L3i23_26140).
2) D-Glucosamine 6-phosphate <=> alpha-D-Glucosamine 1-phosphate. alpha-D-Glucosamine 1-phosphate <=> D-Glucosamine 6-phosphate (R02060, EC 5.4.2.10). Catalysed by phosphoglucosamine mutase: glmM (L3i23_26160).
3) alpha-D-Glucosamine 1-phosphate => N-Acetyl-alpha-D-glucosamine 1-phosphate. Acetyl-CoA + alpha-D-Glucosamine 1-phosphate <=> CoA + N-Acetyl-alpha-D-glucosamine 1-phosphate (R05332, EC 2.3.1.157). Catalysed by bifunctional UDP-N-acetylglucosamine pyrophosphorylase / glucosamine-1-phosphate N-acetyltransferase: glmU (L3i23_24020).
4) N-Acetyl-alpha-D-glucosamine 1-phosphate => UDP-N-acetyl-alpha-D-glucosamine. UTP + N-Acetyl-alpha-D-glucosamine 1-phosphate <=> Diphosphate + UDP-N-acetyl-alpha-D-glucosamine (R00416, EC 2.7.7.23). Catalysed by bifunctional UDP-N-acetylglucosamine pyrophosphorylase / glucosamine-1-phosphate N-acetyltransferase: glmU.
5) UDP-N-acetyl-alpha-D-glucosamine => UDP-N-acetyl-3-(1-carboxyvinyl)-D-glucosamine. Phosphoenolpyruvate + UDP-N-acetyl-alpha-D-glucosamine <=> UDP-N-acetyl-3-(1-carboxyvinyl)-D-glucosamine + Orthophosphate (R00660, EC 2.5.1.7). Catalysed by UDP-N-acetylglucosamine 1-carboxyvinyltransferase: murA (L3i23_06020).
6) UDP-N-acetyl-3-(1-carboxyvinyl)-D-glucosamine => UDP-N-acetylmuramate. UDP-N-acetylmuramate + NAD+ <=> UDP-N-acetyl-3-(1-carboxyvinyl)-D-glucosamine + NADH + H+ (R03191, EC 1.3.1.98). Catalysed by UDP-N-acetylmuramate dehydrogenase: murB (L3i23_01580). Alternatively: UDP-N-acetylmuramate + NADP+ <=> UDP-N-acetyl-3-(1-carboxyvinyl)-D-glucosamine + NADPH + H+ (R03192, EC 1.3.1.98). Catalysed by UDP-N-acetylmuramate dehydrogenase: murB.

Reaction sequence 2
1) alpha-D-Glucose => alpha-D-Glucose 6-phosphate. ATP + alpha-D-Glucose <=> ADP + alpha-D-Glucose 6-phosphate (R01786, EC 2.7.1.2). Catalysed by glucokinase: L3i23_08500, L3i23_11620. Alternatively: Polyphosphate + alpha-D-Glucose <=> Polyphosphate + alpha-D-Glucose 6-phosphate (R02189, EC 2.7.1.63). Catalysed by polyphosphate glucokinase: L3i23_16870.
2) alpha-D-Glucose 6-phosphate <=> D-Glucose 1-phosphate. D-Glucose 1-phosphate <=> alpha-D-Glucose 6-phosphate (R00959, EC 5.4.2.2). Catalysed by phosphoglucomutase: L3i23_00930.
3) D-Glucose 1-phosphate <=> UDP-glucose. UTP + D-Glucose 1-phosphate <=> Diphosphate + UDP-glucose (R00289, EC 2.7.7.9). Catalysed by UTP--glucose-1-phosphate uridylyltransferase: L3i23_24510.

Reaction sequence 3
1) D-Fructose 6-phosphate <=> D-Mannose 6-phosphate. D-Mannose 6-phosphate <=> D-Fructose 6-phosphate (R00772, EC 5.3.1.8). Catalysed by mannose-6-phosphate isomerase: L3i23_04440.
2) D-Mannose 6-phosphate <=> D-Mannose 1-phosphate (R01818, EC 5.4.2.8). Catalysed by phosphomannomutase: L3i23_03610.
3) D-Mannose 1-phosphate <=> GDP-mannose. GTP + D-Mannose 1-phosphate <=> Diphosphate + GDP-mannose (R00885, EC 2.7.7.13). Catalysed by mannose-1-phosphate guanylyltransferase: L3i23_03480.

Reaction sequence 4
1) alpha-D-Galactose => alpha-D-Galactose 1-phosphate. ATP + alpha-D-Galactose <=> ADP + alpha-D-Galactose 1-phosphate (R01092, EC 2.7.1.6). Catalysed by galactokinase: galK (L3i23_25500).
2) alpha-D-Galactose 1-phosphate <=> UDP-alpha-D-galactose. UDP-glucose + alpha-D-Galactose 1-phosphate <=> D-Glucose 1-phosphate + UDP-alpha-D-galactose (R00955, EC 2.7.7.12). Catalysed by UDPglucose--hexose-1-phosphate uridylyltransferase: galT (L3i23_25490).

Reaction sequence 5
1) UDP-glucose <=> UDP-alpha-D-galactose (R00291, EC 5.1.3.2). Catalysed by UDP-glucose 4-epimerase: L3i23_04500.
2) UDP-alpha-D-galactose <=> UDP-alpha-D-galactofuranose (R00505, EC 5.4.99.9). Catalysed by UDP-galactopyranose mutase: L3i23_03940.

Further reactions
* UDP-glucose => UDP-glucuronate. UDP-glucose + H2O + 2 NAD+ <=> UDP-glucuronate + 2 NADH + 2 H+ (R00286, EC 1.1.1.22). Catalysed by UDPglucose 6-dehydrogenase: L3i23_04470.
* D-Glucosamine 6-phosphate => D-Fructose 6-phosphate. D-Glucosamine 6-phosphate + H2O <=> D-Fructose 6-phosphate + Ammonia (R00765, EC 3.5.99.6). Catalysed by glucosamine-6-phosphate deaminase: L3i23_11390.
* N-Acetyl-D-glucosamine 6-phosphate => D-Glucosamine 6-phosphate. N-Acetyl-D-glucosamine 6-phosphate + H2O <=> D-Glucosamine 6-phosphate + Acetate (R02059, EC 3.5.1.25). Catalysed by N-acetylglucosamine-6-phosphate deacetylase: nagA (L3i23_24310).
* alpha-D-Glucose 6-phosphate <=> beta-D-Fructose 6-phosphate (R02740, EC 5.3.1.9). Catalysed by glucose-6-phosphate isomerase: pgi_1 (L3i23_15000), pgi_2 (L3i23_27230).
* alpha-D-Glucose 6-phosphate <=> D-Fructose 6-phosphate (R13199, EC 5.3.1.9). Catalysed by glucose-6-phosphate isomerase: pgi_1, pgi_2.
* D-Glucose 1-phosphate <=> ADP-glucose. ATP + D-Glucose 1-phosphate <=> Diphosphate + ADP-glucose (R00948, EC 2.7.7.27). Catalysed by glucose-1-phosphate adenylyltransferase: glgC (L3i23_14740).
* UDP-L-arabinose <=> UDP-L-arabinofuranose (R09009, EC 5.4.99.9). Catalysed by UDP-galactopyranose mutase: L3i23_03940.
* D-Fructose => D-Fructose 6-phosphate. ATP + D-Fructose <=> ADP + D-Fructose 6-phosphate (R00760, EC 2.7.1.4). Catalysed by fructokinase: L3i23_21060, L3i23_22000.

Other genes on the map
* gmd_1 (L3i23_04450): GDP-mannose 4,6-dehydratase [K01711; EC 4.2.1.47]
* gmd_2 (L3i23_04460): GDP-mannose 4,6-dehydratase [K01711; EC 4.2.1.47]

This pathway is Amino sugar and nucleotide sugar metabolism - Herbiconiux sp. L3-i23.
KEGG pathway heh00520
Class: Metabolism > Glycan biosynthesis and metabolism

Modules complete in this genome
* UDP-Glc biosynthesis, Glc => UDP-Glc (M00549)
* UDP-Gal biosynthesis, Gal => UDP-Gal (M00554)
* UDP-GlcNAc biosynthesis, prokaryotes, Fru-6P => UDP-GlcNAc (M00909)
* UDP-MurNAc biosynthesis, Fru-6P => UDP-MurNAc (M00995)
* UDP-Galf biosynthesis, UDP-Glc => UDP-Galf (M01004)
* GDP-Man biosynthesis, Fru-6P => GDP-Man (M01000)
